A KEGG organism pathway
Organism: Rathayibacter tritici (Prokaryotes > Bacteria > Actinomycetota > Rathayibacter)
Genes are placed on KEGG's reference pathway by orthology. The organism may not use every step.
Only part of this genome's gene assignments is listed here.

## Reactions
  L-Tyrosine => L-Tyrosyl-tRNA(Tyr). ATP + L-Tyrosine + tRNA(Tyr) <=> AMP + Diphosphate + L-Tyrosyl-tRNA(Tyr) (R02918, EC 6.1.1.1). Catalysed by tyrosyl-tRNA synthetase: A6122_1035.
  L-Alanine => L-Alanyl-tRNA. ATP + L-Alanine + tRNA(Ala) <=> AMP + Diphosphate + L-Alanyl-tRNA (R03038, EC 6.1.1.7). Catalysed by alanyl-tRNA synthetase: A6122_1179.
  L-Arginine => L-Arginyl-tRNA(Arg). ATP + L-Arginine + tRNA(Arg) <=> AMP + Diphosphate + L-Arginyl-tRNA(Arg) (R03646, EC 6.1.1.19). Catalysed by arginyl-tRNA synthetase: A6122_1757.
  L-Asparaginyl-tRNA(Asn) => L-Aspartyl-tRNA(Asn). L-Asparaginyl-tRNA(Asn) + L-Glutamate + Orthophosphate + ADP <=> L-Aspartyl-tRNA(Asn) + L-Glutamine + ATP + H2O (R04212, EC 6.3.5.6). Catalysed by aspartyl-tRNA(Asn)/glutamyl-tRNA(Gln) amidotransferase subunit A: A6122_1456; aspartyl-tRNA(Asn)/glutamyl-tRNA(Gln) amidotransferase subunit B: A6122_1455; aspartyl-tRNA(Asn)/glutamyl-tRNA(Gln) amidotransferase subunit C: A6122_1457.
  L-Cysteine => L-Cysteinyl-tRNA(Cys). ATP + L-Cysteine + tRNA(Cys) <=> AMP + Diphosphate + L-Cysteinyl-tRNA(Cys) (R03650, EC 6.1.1.16). Catalysed by cysteinyl-tRNA synthetase: A6122_0737.
  Glutaminyl-tRNA => L-Glutamyl-tRNA(Gln). Glutaminyl-tRNA + L-Glutamate + Orthophosphate + ADP <=> L-Glutamyl-tRNA(Gln) + L-Glutamine + ATP + H2O (R03905, EC 6.3.5.7). Catalysed by aspartyl-tRNA(Asn)/glutamyl-tRNA(Gln) amidotransferase subunit A: A6122_1456; aspartyl-tRNA(Asn)/glutamyl-tRNA(Gln) amidotransferase subunit B: A6122_1455; aspartyl-tRNA(Asn)/glutamyl-tRNA(Gln) amidotransferase subunit C: A6122_1457.
  Glycine => Glycyl-tRNA(Gly). ATP + Glycine + tRNA(Gly) <=> AMP + Diphosphate + Glycyl-tRNA(Gly) (R03654, EC 6.1.1.14). Catalysed by glycyl-tRNA synthetase: A6122_0395.
  L-Histidine => L-Histidyl-tRNA(His). ATP + L-Histidine + tRNA(His) <=> AMP + Diphosphate + L-Histidyl-tRNA(His) (R03655, EC 6.1.1.21). Catalysed by histidyl-tRNA synthetase: A6122_0816.
  L-Isoleucine => L-Isoleucyl-tRNA(Ile). ATP + L-Isoleucine + tRNA(Ile) <=> AMP + Diphosphate + L-Isoleucyl-tRNA(Ile) (R03656, EC 6.1.1.5). Catalysed by isoleucyl-tRNA synthetase: A6122_1404.
  L-Leucine => L-Leucyl-tRNA. ATP + L-Leucine + tRNA(Leu) <=> AMP + Diphosphate + L-Leucyl-tRNA (R03657, EC 6.1.1.4). Catalysed by leucyl-tRNA synthetase: A6122_1607.
  L-Lysine => L-Lysyl-tRNA. ATP + L-Lysine + tRNA(Lys) <=> AMP + Diphosphate + L-Lysyl-tRNA (R03658, EC 6.1.1.6). Catalysed by lysyl-tRNA synthetase, class II: A6122_2458.
  L-Methionine => L-Methionyl-tRNA. ATP + L-Methionine + tRNA(Met) <=> AMP + Diphosphate + L-Methionyl-tRNA (R03659, EC 6.1.1.10). Catalysed by methionyl-tRNA synthetase: A6122_0799.
  L-Methionyl-tRNA + 10-Formyltetrahydrofolate <=> Tetrahydrofolate + N-Formylmethionyl-tRNA (R03940, EC 2.1.2.9). Catalysed by methionyl-tRNA formyltransferase: A6122_1203.
  L-Phenylalanine => L-Phenylalanyl-tRNA(Phe). ATP + L-Phenylalanine + tRNA(Phe) <=> AMP + Diphosphate + L-Phenylalanyl-tRNA(Phe) (R03660, EC 6.1.1.20). Catalysed by phenylalanyl-tRNA synthetase alpha chain: A6122_1024; phenylalanyl-tRNA synthetase beta chain: A6122_1025.
  L-Proline => L-Prolyl-tRNA(Pro). ATP + L-Proline + tRNA(Pro) <=> AMP + Diphosphate + L-Prolyl-tRNA(Pro) (R03661, EC 6.1.1.15). Catalysed by prolyl-tRNA synthetase: A6122_1696.
  L-Serine => L-Seryl-tRNA(Ser). ATP + L-Serine + tRNA(Ser) <=> AMP + Diphosphate + L-Seryl-tRNA(Ser) (R03662, EC 6.1.1.11). Catalysed by seryl-tRNA synthetase: A6122_0536.
  L-Threonine => L-Threonyl-tRNA(Thr). ATP + L-Threonine + tRNA(Thr) <=> AMP + Diphosphate + L-Threonyl-tRNA(Thr) (R03663, EC 6.1.1.3). Catalysed by threonyl-tRNA synthetase: A6122_1157.
  L-Tryptophan => L-Tryptophanyl-tRNA(Trp). ATP + L-Tryptophan + tRNA(Trp) <=> AMP + Diphosphate + L-Tryptophanyl-tRNA(Trp) (R03664, EC 6.1.1.2). Catalysed by tryptophanyl-tRNA synthetase: A6122_1979.
  L-Valine => L-Valyl-tRNA(Val). ATP + L-Valine + tRNA(Val) <=> AMP + Diphosphate + L-Valyl-tRNA(Val) (R03665, EC 6.1.1.9). Catalysed by valyl-tRNA synthetase: A6122_1406.
  L-Glutamate => L-Glutamyl-tRNA(Glu). tRNA(Glu) + L-Glutamate + ATP <=> L-Glutamyl-tRNA(Glu) + Diphosphate + AMP (R05578, EC 6.1.1.17). Catalysed by glutamyl-tRNA synthetase: A6122_0949.
  L-Serine => L-Seryl-tRNA(Sec). ATP + L-Serine + tRNA(Sec) <=> AMP + Diphosphate + L-Seryl-tRNA(Sec) (R08218, EC 6.1.1.11). Catalysed by seryl-tRNA synthetase: A6122_0536.

## Other genes on the map
  A6122_t25: tRNA-Arg [K14219]
  A6122_t29: tRNA Asn [K14220]
  A6122_t42: tRNA Asp [K14221]
  A6122_t18: tRNA Cys [K14222]
  A6122_t26: tRNA His [K14226]
  A6122_t01: tRNA Ile [K14227]
  A6122_t43: tRNA Phe [K14231]
  A6122_t34: tRNA-Pro [K14232]
  A6122_t36: tRNA Trp [K14235]
  A6122_t39: tRNA Tyr [K14236]

The pathway described above: Aminoacyl-tRNA biosynthesis - Rathayibacter tritici
KEGG pathway rtn00970
Class: Genetic Information Processing > Translation
